Pathway: Teichoic acid biosynthesis - Pseudoalteromonas arctica
KEGG pathway part00552
Organism: Pseudoalteromonas arctica (Prokaryotes > Bacteria > other Gammaproteobacteria > Pseudoalteromonas)
Genes are placed on KEGG's reference pathway by orthology. The organism may not use every step.
Class: Metabolism > Glycan biosynthesis and metabolism

Reactions:
* di-trans,poly-cis-Undecaprenyl diphosphate => di-trans,poly-cis-Undecaprenyl phosphate. di-trans,poly-cis-Undecaprenyl diphosphate + H2O <=> di-trans,poly-cis-Undecaprenyl phosphate + Orthophosphate (R05627, EC 3.6.1.27). Catalysed by undecaprenyl-diphosphatase: bacA (PARC_a3095), bacA (PARC_b0410); undecaprenyl-diphosphatase: PARC_a0404.
* UDP-N-acetyl-D-glucosamine + di-trans,poly-cis-Undecaprenyl phosphate => N-Acetyl-alpha-D-glucosaminyl-diphospho-ditrans,octacis-undecaprenol. UDP-N-acetyl-D-glucosamine + di-trans,poly-cis-Undecaprenyl phosphate <=> N-Acetyl-alpha-D-glucosaminyl-diphospho-ditrans,octacis-undecaprenol + UMP (R12859, EC 2.7.8.33). Catalysed by UDP-GlcNAc:undecaprenyl-phosphate/decaprenyl-phosphate GlcNAc-1-phosphate transferase: wecA (PARC_a0552).
* UDP-N-acetyl-alpha-D-glucosamine => UDP-2-acetamido-4-dehydro-2,6-dideoxyglucose. UDP-N-acetyl-alpha-D-glucosamine <=> UDP-2-acetamido-4-dehydro-2,6-dideoxyglucose + H2O (R10266, EC 4.2.1.135). Catalysed by UDP-N-acetylglucosamine 4,6-dehydratase: PARC_a0587.
